MapMan bin: Cellular respiration > oxidative phosphorylation > cytochrome c reductase complex > component QCR7
Species: Cucumis sativus L.
Database: MapMan bin assignment (PLAZA 5.0)
Identifier: 2.4.3.6
Parent bin: Cellular respiration > oxidative phosphorylation > cytochrome c reductase complex

Genes assigned to this bin (1):
- CsaV3_3G046570
